Organism: Zea mays

Ligands in cell-cell communication lists:
1. A0A1D6GWZ7: listed by PlantPhoneDB; from orthologs
2. A0A3L6EKI4: listed by PlantPhoneDB; from orthologs
3. LOC100278478: listed by PlantPhoneDB; from orthologs

Receptor: A0A1D6NNZ9